Pathway: Protein export - Numida meleagris (helmeted guineafowl)
KEGG pathway nmel03060
Organism: Numida meleagris (helmeted guineafowl) (Eukaryotes > Animals > Birds > Galliformes)
Genes are placed on KEGG's reference pathway by orthology. The organism may not use every step.
Class: Genetic Information Processing > Folding, sorting and degradation

## Genes
- SRP54 (110401355): signal recognition particle 54 kDa protein [K03106; EC 3.6.5.4]
- SEC61A2 (110392261): protein transport protein Sec61 subunit alpha isoform X1 [K10956]
- SEC61A1 (110404854): protein transport protein Sec61 subunit alpha [K10956]
- SEC61B (110393669): protein transport protein Sec61 subunit beta [K09481]
- SEC61G (110394438): protein transport protein Sec61 subunit gamma [K07342]
- SEC62 (110397782): translocation protein SEC62 [K12275]
- SEC63 (110395642): translocation protein SEC63 homolog [K09540]
- HSPA5 (110406904): 78 kDa glucose-regulated protein [K09490; EC 5.6.1.10]
- SRP9 (110395400): signal recognition particle 9 kDa protein [K03109]
- SRP14 (110402113): signal recognition particle 14 kDa protein isoform X1 [K03104]
- SRP72 (110397313): signal recognition particle subunit SRP72 isoform X1 [K03108]
- UBA7 (110404961): ubiquitin-like modifier-activating enzyme 7 [K03108]
- SRP68 (110407314): signal recognition particle subunit SRP68 [K03107]
- SRP19 (110390298): signal recognition particle 19 kDa protein [K03105]
- SRPRA (110387686): signal recognition particle receptor subunit alpha isoform X1 [K13431]
- GET3 (110391196): ATPase ASNA1 [K01551; EC 7.3.2.7, 7.3.-.-]
- GET4 (110405880): Golgi to ER traffic protein 4 homolog isoform X1 [K23387]
- SGTA (110388915): small glutamine-rich tetratricopeptide repeat-containing protein alpha isoform X1 [K16365]
- GET1 (110403014): tail-anchored protein insertion receptor WRB isoform X1 [K22384]
- TMEM208 (110404128): transmembrane protein 208 isoform X1 [K27164]
- SPCS1 (110404822): signal peptidase complex subunit 1 isoform X1 [K12946; EC 3.4.-.-]
- SPCS2 (110392156): signal peptidase complex subunit 2 isoform X1 [K12947; EC 3.4.-.-]
- SPCS3 (110398498): signal peptidase complex subunit 3 isoform X1 [K12948; EC 3.4.-.-]
- SEC11C (110389964): signal peptidase complex catalytic subunit SEC11C [K13280; EC 3.4.21.89]
- SEC11A (110403623): signal peptidase complex catalytic subunit SEC11A isoform X1 [K13280; EC 3.4.21.89]
- IMMP1L (110401635): mitochondrial inner membrane protease subunit 1 [K09647; EC 3.4.21.-]
- IMMP2L (110392652): mitochondrial inner membrane protease subunit 2 isoform X1 [K09648; EC 3.4.21.-]
